Organism: Epilithonimonas zeae. Proteins placed by automatic annotation (unreviewed entries).

Sub-pathway: L-valine from pyruvate
Step 1 of 4: acetolactate synthase (EC 2.2.1.6). Genes: SAMN05444409_0496 (A0A1N6ED05), SAMN05444409_0495 (A0A1N6ED13)
  2 pyruvate + H(+) = (2S)-2-acetolactate + CO2 [RHEA:25249]
Step 2 of 4: ketol-acid reductoisomerase (NADP(+)) (EC 1.1.1.86); ketol-acid reductoisomerase [NAD(P)(+)] (EC 1.1.1.383). Genes: ilvC (SAMN05444409_0497, A0A1N6ED31)
  (2R)-2,3-dihydroxy-3-methylbutanoate + NADP(+) = (2S)-2-acetolactate + NADPH + H(+) [RHEA:22068]
  (2R,3R)-2,3-dihydroxy-3-methylpentanoate + NADP(+) = (S)-2-ethyl-2-hydroxy-3-oxobutanoate + NADPH + H(+) [RHEA:13493]
Step 3 of 4: dihydroxy-acid dehydratase (EC 4.2.1.9). Genes: ilvD (SAMN05444409_0494, A0A1N6ECY0)
  (2R)-2,3-dihydroxy-3-methylbutanoate = 3-methyl-2-oxobutanoate + H2O [RHEA:24809]
  (2R,3R)-2,3-dihydroxy-3-methylpentanoate = (S)-3-methyl-2-oxopentanoate + H2O [RHEA:27694]
Step 4 of 4: branched-chain-amino-acid transaminase (EC 2.6.1.42). Genes: ilvE (SAMN05444409_0493, A0A1N6ECY4)
  L-valine + 2-oxoglutarate = 3-methyl-2-oxobutanoate + L-glutamate [RHEA:24813]
  L-isoleucine + 2-oxoglutarate = (S)-3-methyl-2-oxopentanoate + L-glutamate [RHEA:24801]
  L-leucine + 2-oxoglutarate = 4-methyl-2-oxopentanoate + L-glutamate [RHEA:18321]

Pathway: L-valine biosynthesis (amino-acid biosynthesis) in Epilithonimonas zeae.
